One subsystem of AGORA2 Anaerococcus senegalensis JC48, a genome-scale metabolic model of Anaerococcus senegalensis JC48, version 2.01: 10 reactions and 5 genes.

1. dihydrofolate synthase, EC 6.3.2.12
   ATP + Dihydropteroate + L-glutamate => ADP + 7,8-Dihydrofolate + H+ + phosphate  (cytosol)
   Genes: ASHG_RS02510 and ASHG_RS02510
   MetaNetX MNXR32670

2. dihydrofolate reductase, EC 1.5.1.3
   7,8-Dihydrofolate + NADP+ <=> Folate + NADPH  (cytosol)
   Genes: ASHG_RS06995
   MetaNetX MNXR2269

3. Dihydrofolate Reductase, EC 1.5.1.3
   7,8-Dihydrofolate + H+ + NADPH <=> NADP+ + 5,6,7,8-Tetrahydrofolate  (cytosol)
   Genes: ASHG_RS06995
   Rhea 15012; KEGG R00939; MetaNetX MNXR97401

4. TetrahydrofolateL-glutamate gamma-ligase (ADP-forming), EC 6.3.2.17
   ATP + L-glutamate + 5,6,7,8-Tetrahydrofolate => ADP + H+ + phosphate + Tetrahydrofolyl-[Glu](2)  (cytosol)
   Genes: ASHG_RS02510 and ASHG_RS02510
   MetaNetX MNXR82872

5. Formate-Tetrahydrofolate Ligase, EC 6.3.2.17
   ATP + Formate + 5,6,7,8-Tetrahydrofolate => 10-Formyltetrahydrofolate + ADP + phosphate  (cytosol)
   Genes: ASHG_RS01765
   MetaNetX MNXR2319

6. Folylpolyglutamate Synthetase (10Fthf), EC 6.3.2.17
   10-Formyltetrahydrofolate + ATP + 4 L-glutamate => 10-formyltetrahydrofolate-[Glu](5) + ADP + 3 H2O + H+ + phosphate  (cytosol)
   Genes: ASHG_RS02510 and ASHG_RS02510
   MetaNetX MNXR81305

7. Methenyltetrahydrofolate Cyclohydrolase, EC 3.5.4.9
   H2O + 5,10-Methenyltetrahydrofolate <=> 10-Formyltetrahydrofolate + H+  (cytosol)
   Genes: ASHG_RS01765 or (ASHG_RS01260 and ASHG_RS01260)
   Rhea 23703; KEGG R01655; MetaNetX MNXR101748

8. 5-Formethyltetrahydrofolate Cyclo-Ligase, EC 6.3.3.2
   5-formyltetrahydrofolate(2-) + ATP => ADP + 5,10-Methenyltetrahydrofolate + phosphate  (cytosol)
   Genes: ASHG_RS00370
   Rhea 10491; KEGG R02301; MetaNetX MNXR99668

9. Methylenetetrahydrofolate Dehydrogenase (NADP), EC 1.5.1.5
   5,10-Methylenetetrahydrofolate + NADP+ <=> 5,10-Methenyltetrahydrofolate + NADPH  (cytosol)
   Genes: ASHG_RS01260 and ASHG_RS01260
   Rhea 22815; KEGG R01220; MetaNetX MNXR101749

10. 5-Methyltetrahydrofolate:NAD+ Oxidoreductase / Ec:1.5.1.20
   5-Methyltetrahydrofolate + NAD+ <=> 2 H+ + 5,10-Methylenetetrahydrofolate + NADH  (cytosol)
   MetaNetX MNXR3644

Genes: ASHG_RS06995, ASHG_RS02510, ASHG_RS00370, ASHG_RS01765, ASHG_RS01260

Subsystem: Folate metabolism